Organism: Mus musculus (translated from human by orthology)

Regulation collected from pathway and interaction resources:
Signalling regulators without a cited paper, each activates [this gene product]: Mapk1, Mapk3 [Wang]

Target: Pla2g4f
Identifier: Q50L41
Protein name: Cytosolic phospholipase A2 zeta